Chloroalkane and chloroalkene degradation - Skermanella cutis
KEGG pathway skt00625
Organism: Skermanella cutis (Prokaryotes > Bacteria > Alphaproteobacteria > Skermanella)
Derived from the reference map by orthology, which does not show that the pathway is active here.
Class: Metabolism > Xenobiotics biodegradation and metabolism

[Reactions]
- 2-Chloroethanol => Chloroacetaldehyde. 2-Chloroethanol + 2 Ferricytochrome c <=> Chloroacetaldehyde + 2 Ferrocytochrome c + 2 H+ (R05285, EC 1.1.2.8). Catalysed by alcohol dehydrogenase (cytochrome c): IGS68_14195, IGS68_15465, IGS68_28325.
- Chloroacetaldehyde => Chloroacetic acid. Chloroacetaldehyde + NAD+ + H2O <=> Chloroacetic acid + NADH + H+ (R05286, EC 1.2.1.3). Catalysed by aldehyde dehydrogenase (NAD+): IGS68_17490, IGS68_28245.
- Chloroacetic acid => Glycolate. Chloroacetic acid + H2O <=> Glycolate + Hydrochloric acid (R05287, EC 3.8.1.2, 3.8.1.3). Catalysed by 2-haloacid dehalogenase: IGS68_14610; haloacetate dehalogenase: IGS68_07130, IGS68_07280.
- trans-3-Chloro-2-propene-1-ol => trans-3-Chloroallyl aldehyde. trans-3-Chloro-2-propene-1-ol + NAD+ <=> trans-3-Chloroallyl aldehyde + NADH + H+ (R05233, EC 1.1.1.1). Catalysed by S-(hydroxymethyl)glutathione dehydrogenase / alcohol dehydrogenase: IGS68_06225, IGS68_27980; alcohol dehydrogenase, propanol-preferring: IGS68_25575.
- trans-3-Chloroallyl aldehyde => trans-3-Chloroacrylic acid. trans-3-Chloroallyl aldehyde + H2O <=> trans-3-Chloroacrylic acid + 2 H+ (R05237, EC 1.2.1.3). Catalysed by aldehyde dehydrogenase (NAD+): IGS68_17490, IGS68_28245.
- cis-3-Chloro-2-propene-1-ol => cis-3-Chloroallyl aldehyde. cis-3-Chloro-2-propene-1-ol + NAD+ <=> cis-3-Chloroallyl aldehyde + NADH + H+ (R05234, EC 1.1.1.1). Catalysed by S-(hydroxymethyl)glutathione dehydrogenase / alcohol dehydrogenase: IGS68_06225, IGS68_27980; alcohol dehydrogenase, propanol-preferring: IGS68_25575.
- cis-3-Chloroallyl aldehyde => cis-3-Chloroacrylic acid. cis-3-Chloroallyl aldehyde + H2O <=> cis-3-Chloroacrylic acid + 2 H+ (R05238, EC 1.2.1.3). Catalysed by aldehyde dehydrogenase (NAD+): IGS68_17490, IGS68_28245.
- Acetylene => Ethylene. Acetylene + Reduced ferredoxin + 2 H+ + ATP + H2O <=> Ethylene + Oxidized ferredoxin + ADP + Orthophosphate (R05496, EC 1.18.6.1). Catalysed by nitrogenase molybdenum-iron protein alpha chain: nifD (IGS68_09250); nitrogenase iron protein NifH: nifH (IGS68_09245); nitrogenase molybdenum-iron protein beta chain: nifK (IGS68_09255).
